# Ether lipid metabolism - Meriones unguiculatus (Mongolian gerbil)
KEGG pathway mun00565
Organism: Meriones unguiculatus (Mongolian gerbil) (Eukaryotes > Animals > Mammals > Rodents)
Projected from a reference pathway through KEGG orthologs, so not all of it need apply to this organism.
Class: Metabolism > Lipid metabolism

Sulfoglycolipids biosynthesis, ceramide/1-alkyl-2-acylglycerol => sulfatide/seminolipid (module M00067, complete in this genome)
1. N-Acylsphingosine => Galactosylceramide. UDP-alpha-D-galactose + N-Acylsphingosine <=> UDP + Galactosylceramide (R01500, EC 2.4.1.47). Catalysed by ceramide galactosyltransferase: Ugt8 (110539856).
2. Galactosylceramide => Sulfatide. 3'-Phosphoadenylyl sulfate + Galactosylceramide <=> Adenosine 3',5'-bisphosphate + Sulfatide (R04017, EC 2.8.2.11). Catalysed by galactosylceramide sulfotransferase: Gal3st1 (110557859).
3. New starting compound: 1-Alkyl-2-acylglycerol => Galactosyl-1-alkyl-2-acylglycerol. 1-Alkyl-2-acylglycerol + UDP-alpha-D-galactose <=> Galactosyl-1-alkyl-2-acylglycerol + UDP (R10804, EC 2.4.1.47). Catalysed by ceramide galactosyltransferase: Ugt8.
4. Galactosyl-1-alkyl-2-acylglycerol => Seminolipid. 3'-Phosphoadenylyl sulfate + Galactosyl-1-alkyl-2-acylglycerol <=> Adenosine 3',5'-bisphosphate + Seminolipid (R10805, EC 2.8.2.11). Catalysed by galactosylceramide sulfotransferase: Gal3st1.

Further reactions
* 1-(1-Alkenyl)-sn-glycero-3-phosphocholine => sn-Glycero-3-phosphocholine. 1-(1-Alkenyl)-sn-glycero-3-phosphocholine + H2O <=> Aldehyde + sn-Glycero-3-phosphocholine (R02745, EC 3.3.2.2). Catalysed by alkenylglycerophosphocholine hydrolase: Tmem86a (110559659), Tmem86b (110561057).
* sn-Glycero-3-phosphoethanolamine => 1-(1-Alkenyl)-sn-glycero-3-phosphoethanolamine. 1-(1-Alkenyl)-sn-glycero-3-phosphoethanolamine + H2O <=> Aldehyde + sn-Glycero-3-phosphoethanolamine (R03415, EC 3.3.2.2). Catalysed by alkenylglycerophosphocholine hydrolase: Tmem86a, Tmem86b.
* 1-(1-Alkenyl)-sn-glycero-3-phosphoethanolamine => O-1-Alk-1-enyl-2-acyl-sn-glycero-3-phosphoethanolamine. Acyl-CoA + 1-(1-Alkenyl)-sn-glycero-3-phosphoethanolamine <=> CoA + O-1-Alk-1-enyl-2-acyl-sn-glycero-3-phosphoethanolamine (R04413, EC 2.3.1.121). Catalysed by lysophospholipid acyltransferase: Lpcat4 (110555490).
* O-1-Alk-1-enyl-2-acyl-sn-glycero-3-phosphoethanolamine => 1-(1-Alkenyl)-sn-glycero-3-phosphoethanolamine. O-1-Alk-1-enyl-2-acyl-sn-glycero-3-phosphoethanolamine + H2O <=> 1-(1-Alkenyl)-sn-glycero-3-phosphoethanolamine + Carboxylate (R07379, EC 3.1.1.4). Catalysed by secretory phospholipase A2: Pla2g2c (110544978), Pla2g2f (110544979), Pla2g2d (110544980), Pla2g2e (110544984), Pla2g2a (110544988), Pla2g5 (110544989), Pla2g1b (110545600), Pla2g12a (110553222), 110556844, Pla2g3 (110557689), Pla2g12b (110566324); phospholipase B1, membrane-associated: Plb1 (110554523); cytosolic phospholipase A2: Pla2g4a (110553491), Pla2g4b (110554755), Pla2g4e (110554759), Pla2g4d (110554765), Pla2g4f (110554773); calcium-independent phospholipase A2: Pla2g6 (110566433); HRAS-like suppressor 3: 110551614.
* 1-(1-Alkenyl)-sn-glycero-3-phosphoethanolamine => 1-(1-Alkenyl)-sn-glycerol. 1-(1-Alkenyl)-sn-glycero-3-phosphoethanolamine + H2O <=> 1-(1-Alkenyl)-sn-glycerol + Ethanolamine phosphate (R07380, EC 3.1.4.-). Catalysed by ectonucleotide pyrophosphatase/phosphodiesterase family member 6: Enpp6 (110551689).
* 1-(1-Alkenyl)-sn-glycero-3-phosphoethanolamine => 1-(1-Alkenyl)-sn-glycero-3-phosphate. 1-(1-Alkenyl)-sn-glycero-3-phosphoethanolamine + H2O <=> 1-(1-Alkenyl)-sn-glycero-3-phosphate + Ethanolamine (R07388, EC 3.1.4.39). Catalysed by ectonucleotide pyrophosphatase/phosphodiesterase family member 2: Enpp2 (110564523); lysophospholipase D: Gdpd3 (110547979), Gdpd1 (110564078).
* O-1-Alk-1-enyl-2-acyl-sn-glycero-3-phosphoethanolamine <=> 1-Alkenyl-2-acylglycerol. O-1-Alk-1-enyl-2-acyl-sn-glycero-3-phosphoethanolamine + CMP <=> 1-Alkenyl-2-acylglycerol + CDP-ethanolamine (R07384, EC 2.7.8.1). Catalysed by ethanolaminephosphotransferase: Selenoi (110547708); choline/ethanolamine phosphotransferase: Cept1 (110550756).
* O-1-Alk-1-enyl-2-acyl-sn-glycero-3-phosphoethanolamine => 2-Acyl-1-(1-alkenyl)-sn-glycero-3-phosphate. O-1-Alk-1-enyl-2-acyl-sn-glycero-3-phosphoethanolamine + H2O <=> 2-Acyl-1-(1-alkenyl)-sn-glycero-3-phosphate + Ethanolamine (R07385, EC 3.1.4.4). Catalysed by phospholipase D1/2: Pld1 (110553679), Pld2 (110557322); phospholipase D3/4: Pld3 (110556733), Pld4 (110558962).
* 1-Alkyl-2-acetyl-sn-glycerol => 2-Acetyl-1-alkyl-sn-glycero-3-phosphocholine. CDP-choline + 1-Alkyl-2-acetyl-sn-glycerol <=> CMP + 2-Acetyl-1-alkyl-sn-glycero-3-phosphocholine (R04321, EC 2.7.8.2). Catalysed by diacylglycerol cholinephosphotransferase: Chpt1 (110550296); choline/ethanolamine phosphotransferase: Cept1.
* 2-Acetyl-1-alkyl-sn-glycero-3-phosphocholine => 1-Organyl-2-lyso-sn-glycero-3-phosphocholine. 2-Acetyl-1-alkyl-sn-glycero-3-phosphocholine + H2O <=> 1-Organyl-2-lyso-sn-glycero-3-phosphocholine + Acetate (R04452, EC 3.1.1.47). Catalysed by platelet-activating factor acetylhydrolase: Pla2g7 (110552121), Pafah2 (110552188); platelet-activating factor acetylhydrolase IB subunit alpha: Pafah1b1 (110551475); platelet-activating factor acetylhydrolase IB subunit beta/gamma: Pafah1b2 (110550123), Pafah1b3 (110563914).
* 1-Organyl-2-lyso-sn-glycero-3-phosphocholine => 2-Acetyl-1-alkyl-sn-glycero-3-phosphocholine. Acetyl-CoA + 1-Organyl-2-lyso-sn-glycero-3-phosphocholine <=> CoA + 2-Acetyl-1-alkyl-sn-glycero-3-phosphocholine (R03437, EC 2.3.1.67). Catalysed by lysophosphatidylcholine acyltransferase / lyso-PAF acetyltransferase: Lpcat2 (110545177), Lpcat1 (110545378), 110549066; lysophospholipid acyltransferase: Lpcat4.
* 1-Organyl-2-lyso-sn-glycero-3-phosphocholine => 1-Radyl-2-acyl-sn-glycero-3-phosphocholine. Acyl-CoA + 1-Organyl-2-lyso-sn-glycero-3-phosphocholine <=> CoA + 1-Radyl-2-acyl-sn-glycero-3-phosphocholine (R03438, EC 2.3.1.23). Catalysed by lysophosphatidylcholine acyltransferase / lyso-PAF acetyltransferase: Lpcat2, Lpcat1, 110549066.
* 1-Radyl-2-acyl-sn-glycero-3-phosphocholine => 1-Organyl-2-lyso-sn-glycero-3-phosphocholine. 1-Radyl-2-acyl-sn-glycero-3-phosphocholine + H2O <=> 1-Organyl-2-lyso-sn-glycero-3-phosphocholine + Carboxylate (R07387, EC 3.1.1.4). Catalysed by secretory phospholipase A2: Pla2g2c, Pla2g2f, Pla2g2d, Pla2g2e, Pla2g2a, Pla2g5, Pla2g1b, Pla2g12a, 110556844, Pla2g3, Pla2g12b; phospholipase B1, membrane-associated: Plb1; cytosolic phospholipase A2: Pla2g4a, Pla2g4b, Pla2g4e, Pla2g4d, Pla2g4f; calcium-independent phospholipase A2: Pla2g6; HRAS-like suppressor 3: 110551614.
* 2-Acyl-1-alkyl-sn-glycero-3-phosphate => 1-Alkyl-2-acylglycerol. 2-Acyl-1-alkyl-sn-glycero-3-phosphate + H2O <=> 1-Alkyl-2-acylglycerol + Orthophosphate (R04162, EC 3.1.3.4). Catalysed by phospholipid phosphatase: Plpp2 (110551382), Plpp3 (110556364), Plpp1 (110558764).
* 1-Alkyl-2-acylglycerol => 1-Alkyl-2-acylglycerophosphoethanolamine. CDP-ethanolamine + 1-Alkyl-2-acylglycerol <=> CMP + 1-Alkyl-2-acylglycerophosphoethanolamine (R06364, EC 2.7.8.1). Catalysed by ethanolaminephosphotransferase: Selenoi; choline/ethanolamine phosphotransferase: Cept1.
* 1-Alkyl-2-acylglycerophosphoethanolamine => O-1-Alk-1-enyl-2-acyl-sn-glycero-3-phosphoethanolamine. 1-Alkyl-2-acylglycerophosphoethanolamine + 2 Ferrocytochrome b5 + Oxygen + 2 H+ <=> O-1-Alk-1-enyl-2-acyl-sn-glycero-3-phosphoethanolamine + 2 Ferricytochrome b5 + 2 H2O (R04571, EC 1.14.19.77). Catalysed by plasmanylethanolamine desaturase: Peds1 (110548943).
* 1-Alkyl-2-acylglycerol => 1-Radyl-2-acyl-sn-glycero-3-phosphocholine. 1-Alkyl-2-acylglycerol + CDP-choline <=> 1-Radyl-2-acyl-sn-glycero-3-phosphocholine + CMP (R07389, EC 2.7.8.2). Catalysed by diacylglycerol cholinephosphotransferase: Chpt1; choline/ethanolamine phosphotransferase: Cept1.
* Acylglycerone phosphate => O-Alkylglycerone phosphate. Acylglycerone phosphate + Long-chain alcohol <=> O-Alkylglycerone phosphate + Long-chain acid anion (R04311, EC 2.5.1.26). Catalysed by alkyldihydroxyacetonephosphate synthase: Agps (110565646).

Modules complete in this genome
* Sulfoglycolipids biosynthesis, ceramide/1-alkyl-2-acylglycerol => sulfatide/seminolipid (M00067)
